EMBL GEMs Saccharopolyspora rectivirgula DSM 43747: Membrane Lipid Metabolism
Organism: Saccharopolyspora rectivirgula DSM 43747
47 reactions and 24 genes.
The model file names no subsystems; reactions are grouped by the subsystem or pathway that their identifiers have in BiGG, VMH, KEGG or MetaCyc, so a group may be only a fragment of its pathway.

- Butanoyl-CoA + FAD <=> Crotonoyl-CoA + FADH2 in the cytosol. Acyl-CoA dehydrogenase (butanoyl-CoA) (EC 1.3.99.3), encoded by WP_029720099.1 or WP_029721271.1 or WP_029721407.1 or WP_029721508.1 or WP_029721540.1 or WP_037331864.1 or WP_051388009.1.
- (S)-3-Hydroxybutanoyl-CoA <=> Crotonoyl-CoA + H2O in the cytosol. 3-hydroxyacyl-CoA dehydratase (3-hydroxybutanoyl-CoA) (EC 4.2.1.55), encoded by WP_029719492.1 or WP_029720225.1 or WP_029720870.1 or WP_029720950.1 or WP_029721272.1.
- FAD + Hexanoyl-CoA (n-C6:0CoA) <=> FADH2 + Trans-Hex-2-enoyl-CoA in the cytosol. Acyl-CoA dehydrogenase (hexanoyl-CoA) (EC 1.3.99.3), encoded by WP_029720099.1 or WP_029721271.1 or WP_029721407.1 or WP_029721508.1 or WP_029721540.1 or WP_037331864.1 or WP_051388009.1.
- (S)-3-Hydroxyhexanoyl-CoA <=> H2O + Trans-Hex-2-enoyl-CoA in the cytosol. 3-hydroxyacyl-CoA dehydratase (3-hydroxyhexanoyl-CoA) (EC 4.2.1.74), encoded by WP_029719492.1 or WP_029720225.1 or WP_029720870.1 or WP_029720950.1 or WP_029721272.1.
- FAD + Octanoyl-CoA (n-C8:0CoA) <=> FADH2 + Trans-Oct-2-enoyl-CoA in the cytosol. Acyl-CoA dehydrogenase (octanoyl-CoA) (EC 1.3.99.3), encoded by WP_029720099.1 or WP_029721271.1 or WP_029721407.1 or WP_029721508.1 or WP_029721540.1 or WP_037331864.1 or WP_051388009.1.
- (S)-3-Hydroxyoctanoyl-CoA <=> H2O + Trans-Oct-2-enoyl-CoA in the cytosol. 3-hydroxyacyl-CoA dehydratase (3-hydroxyoctanoyl-CoA) (EC 4.2.1.74), encoded by WP_029719492.1 or WP_029720225.1 or WP_029720870.1 or WP_029720950.1 or WP_029721272.1.
- Dodecanoyl-CoA (n-C12:0CoA) + FAD => Trans-Dodec-2-enoyl-CoA + FADH2 in the cytosol. Acyl-CoA dehydrogenase (dodecanoyl-CoA) (EC 1.3.99.3), encoded by WP_029720099.1 or WP_029721271.1 or WP_029721407.1 or WP_029721508.1 or WP_029721540.1 or WP_037331864.1 or WP_051388009.1.
- (S)-3-Hydroxydodecanoyl-CoA <=> Trans-Dodec-2-enoyl-CoA + H2O in the cytosol. 3-hydroxyacyl-CoA dehydratase (3-hydroxydodecanoyl-CoA) (EC 4.2.1.74), encoded by WP_029719492.1 or WP_029720225.1 or WP_029720870.1 or WP_029720950.1 or WP_029721272.1.
- FAD + Tetradecanoyl-CoA (n-C14:0CoA) <=> FADH2 + Trans-Tetradec-2-enoyl-CoA in the cytosol. Acyl-CoA dehydrogenase (tetradecanoyl-CoA) (EC 1.3.99.3), encoded by WP_029720099.1 or WP_029721271.1 or WP_029721407.1 or WP_029721508.1 or WP_029721540.1 or WP_037331864.1 or WP_051388009.1.
- Tetradecenoyl-CoA (n-C14:1CoA) <=> Trans-Tetradec-2-enoyl-CoA in the cytosol. 3-cis-2-trans-enoyl-CoA isomerase (EC 5.3.3.8), encoded by WP_029719492.1 or WP_029720225.1 or WP_029720870.1 or WP_029721272.1.
- (S)-3-Hydroxytetradecanoyl-CoA <=> H2O + Trans-Tetradec-2-enoyl-CoA in the cytosol. 3-hydroxyacyl-CoA dehydratase (3-hydroxytetradecanoyl-CoA) (EC 4.2.1.74), encoded by WP_029719492.1 or WP_029720225.1 or WP_029720870.1 or WP_029720950.1 or WP_029721272.1.
- FAD + Stearoyl-CoA (n-C18:0CoA) <=> FADH2 + Trans-Octadec-2-enoyl-CoA in the cytosol. Acyl-CoA dehydrogenase (octadecanoyl-CoA), encoded by WP_029720099.1 or WP_029721271.1 or WP_029721407.1 or WP_029721508.1 or WP_029721540.1 or WP_037331864.1 or WP_051388009.1.
- Octadecenoyl-CoA (n-C18:1CoA) <=> Trans-Octadec-2-enoyl-CoA in the cytosol. 3-cis-2-trans-enoyl-CoA isomerase (EC 5.3.3.8), encoded by WP_029719492.1 or WP_029720225.1 or WP_029720870.1 or WP_029721272.1.
- (S)-3-Hydroxyoctadecanoyl-CoA <=> H2O + Trans-Octadec-2-enoyl-CoA in the cytosol. 3-hydroxyacyl-CoA dehydratase (3-hydroxyoctadecanoyl-CoA) (EC 4.2.1.134), encoded by WP_029719492.1 or WP_029720225.1 or WP_029720870.1 or WP_029720950.1 or WP_029721272.1.
- Hexadecenoyl-CoA (n-C16:1CoA) <=> Trans-Hexadec-2-enoyl-CoA in the cytosol. 3-cis-2-trans-enoyl-CoA isomerase (EC 5.3.3.8), encoded by WP_029719492.1 or WP_029720225.1 or WP_029720870.1 or WP_029721272.1.
- FAD + Palmitoyl-CoA (n-C16:0CoA) <=> FADH2 + Trans-Hexadec-2-enoyl-CoA in the cytosol. Acyl-CoA dehydrogenase (hexadecanoyl-CoA) (EC 1.3.99.3), encoded by WP_029720099.1 or WP_029721271.1 or WP_029721407.1 or WP_029721508.1 or WP_029721540.1 or WP_037331864.1 or WP_051388009.1.
- (S)-3-Hydroxyhexadecanoyl-CoA <=> H2O + Trans-Hexadec-2-enoyl-CoA in the cytosol. 3-hydroxyacyl-CoA dehydratase (3-hydroxyhexadecanoyl-CoA) (EC 4.2.1.74), encoded by WP_029719492.1 or WP_029720225.1 or WP_029720870.1 or WP_029720950.1 or WP_029721272.1.
- 2 Acetyl-CoA <=> Acetoacetyl-CoA + CoA in the cytosol. Acetyl-CoA C-acetyltransferase (EC 2.3.1.9), encoded by WP_029720885.1 or WP_029721269.1 or WP_029721409.1 or WP_029721578.1 or WP_029721836.1 or WP_029722194.1 or WP_029722722.1.
- Acetoacetyl-CoA + H+ + NADH <=> (S)-3-Hydroxybutanoyl-CoA + NAD+ in the cytosol. 3-hydroxyacyl-CoA dehydrogenase (acetoacetyl-CoA) (EC 1.1.1.35), encoded by WP_029720950.1.
- (S)-3-Hydroxybutanoyl-CoA + NAD+ => Acetoacetyl-CoA + H+ + NADH in the cytosol. 3-hydroxyacyl-CoA dehydrogenase (acetoacetyl-CoA) (EC 1.1.1.35), encoded by WP_029720950.1 or WP_029722665.1.
- Acetoacetyl-CoA + CoA => 2 Acetyl-CoA in the cytosol. 3-ketoacyl-CoA thiolase (EC 2.3.1.9), encoded by WP_029721409.1 or WP_029722194.1 or WP_029722722.1.
- Acetyl-CoA + Butanoyl-CoA <=> 3-Oxohexanoyl-CoA + CoA in the cytosol. Acetyl-CoA C-acyltransferase (butanoyl-CoA) (r) (EC 2.3.1.9), encoded by WP_029721269.1 or WP_029721409.1 or WP_029721578.1 or WP_029721836.1 or WP_029722194.1 or WP_029722722.1.
- 3-Oxohexanoyl-CoA + H+ + NADH <=> (S)-3-Hydroxyhexanoyl-CoA + NAD+ in the cytosol. 3-hydroxyacyl-CoA dehydrogenase (3-oxohexanoyl-CoA) (EC 1.1.1.35), encoded by WP_029720950.1.
- (S)-3-Hydroxyhexanoyl-CoA + NAD+ => 3-Oxohexanoyl-CoA + H+ + NADH in the cytosol. 3-hydroxyacyl-CoA dehydrogenase (3-oxohexanoyl-CoA) (EC 1.1.1.35), encoded by WP_029720950.1 or WP_029722665.1.
- Acetyl-CoA + Hexanoyl-CoA (n-C6:0CoA) <=> 3-Oxooctanoyl-CoA + CoA in the cytosol. Acetyl-CoA C-acyltransferase (hexanoyl-CoA) (r) (EC 2.3.1.9), encoded by WP_029721409.1 or WP_029721578.1 or WP_029721836.1 or WP_029722194.1 or WP_029722722.1.
- 3-Oxooctanoyl-CoA + H+ + NADH <=> (S)-3-Hydroxyoctanoyl-CoA + NAD+ in the cytosol. 3-hydroxyacyl-CoA dehydrogenase (3-oxooctanoyl-CoA) (EC 1.1.1.35), encoded by WP_029720950.1.
- (S)-3-Hydroxyoctanoyl-CoA + NAD+ => 3-Oxooctanoyl-CoA + H+ + NADH in the cytosol. 3-hydroxyacyl-CoA dehydrogenase (3-oxooctanoyl-CoA) (EC 1.1.1.35), encoded by WP_029720950.1 or WP_029722665.1.
- Acetyl-CoA + Octanoyl-CoA (n-C8:0CoA) <=> 3-Oxodecanoyl-CoA + CoA in the cytosol. Acetyl-CoA C-acyltransferase (octanoyl-CoA) (r) (EC 2.3.1.9), encoded by WP_029721409.1 or WP_029721578.1 or WP_029721836.1 or WP_029722194.1 or WP_029722722.1.
- 3-Oxodecanoyl-CoA + H+ + NADH <=> (S)-3-Hydroxydecanoyl-CoA + NAD+ in the cytosol. 3-hydroxyacyl-CoA dehydrogenase (3-oxodecanoyl-CoA) (EC 1.1.1.35), encoded by WP_029720950.1.
- (S)-3-Hydroxydecanoyl-CoA <=> Trans-Dec-2-enoyl-CoA + H2O in the cytosol. 3-hydroxyacyl-CoA dehydratase (3-hydroxydecanoyl-CoA) (EC 4.2.1.74), encoded by WP_029719492.1 or WP_029720225.1 or WP_029720870.1 or WP_029720950.1 or WP_029721272.1.
- Decanoyl-CoA (n-C10:0CoA) + FAD <=> Trans-Dec-2-enoyl-CoA + FADH2 in the cytosol. Acyl-CoA dehydrogenase (decanoyl-CoA) (EC 1.3.99.3), encoded by WP_029720099.1 or WP_029721271.1 or WP_029721407.1 or WP_029721508.1 or WP_029721540.1 or WP_037331864.1 or WP_051388009.1.
- (S)-3-Hydroxydecanoyl-CoA + NAD+ => 3-Oxodecanoyl-CoA + H+ + NADH in the cytosol. 3-hydroxyacyl-CoA dehydrogenase (3-oxodecanoyl-CoA) (EC 1.1.1.35), encoded by WP_029720950.1 or WP_029722665.1.
- Acetyl-CoA + Dodecanoyl-CoA (n-C12:0CoA) <=> 3-Oxotetradecanoyl-CoA + CoA in the cytosol. Acetyl-CoA C-acyltransferase (dodecanoyl-CoA) (r) (EC 2.3.1.9), encoded by WP_029721409.1 or WP_029721578.1 or WP_029721836.1 or WP_029722194.1 or WP_029722722.1.
- 3-Oxotetradecanoyl-CoA + H+ + NADH <=> (S)-3-Hydroxytetradecanoyl-CoA + NAD+ in the cytosol. 3-hydroxyacyl-CoA dehydrogenase (3-oxotetradecanoyl-CoA) (EC 1.1.1.35), encoded by WP_029720950.1.
- (S)-3-Hydroxytetradecanoyl-CoA + NAD+ => 3-Oxotetradecanoyl-CoA + H+ + NADH in the cytosol. 3-hydroxyacyl-CoA dehydrogenase (3-oxotetradecanoyl-CoA) (EC 1.1.1.35), encoded by WP_029720950.1 or WP_029722665.1.
- Acetyl-CoA + Tetradecanoyl-CoA (n-C14:0CoA) <=> 3-Oxohexadecanoyl-CoA + CoA in the cytosol. Acetyl-CoA C-acyltransferase (tetradecanoyl-CoA) (r) (EC 2.3.1.9), encoded by WP_029721409.1 or WP_029721578.1 or WP_029721836.1 or WP_029722194.1 or WP_029722722.1.
- 3-Oxohexadecanoyl-CoA + H+ + NADH <=> (S)-3-Hydroxyhexadecanoyl-CoA + NAD+ in the cytosol. 3-hydroxyacyl-CoA dehydrogenase (3-oxohexadecanoyl-CoA) (EC 1.1.1.35), encoded by WP_029720950.1.
- (S)-3-Hydroxyhexadecanoyl-CoA + NAD+ => 3-Oxohexadecanoyl-CoA + H+ + NADH in the cytosol. 3-hydroxyacyl-CoA dehydrogenase (3-oxohexadecanoyl-CoA) (EC 1.1.1.35), encoded by WP_029720950.1 or WP_029722665.1.
- 3-Oxooctadecanoyl-CoA + CoA <=> Acetyl-CoA + Palmitoyl-CoA (n-C16:0CoA) in the cytosol. Acetyl-CoA acyltransferase (hexadecanoyl-CoA), (r), encoded by WP_029721409.1 or WP_029721578.1 or WP_029722194.1 or WP_029722722.1.
- Acetyl-CoA + ATP + Bicarbonate => ADP + H+ + Malonyl-CoA + Phosphate in the cytosol. Acetyl-CoA carboxylase (EC 6.4.1.2), encoded by WP_029720163.1 and WP_029721250.1.
- Acyl carrier protein + Malonyl-CoA <=> CoA + Malonyl-[acyl-carrier protein] in the cytosol. Malonyl-CoA-ACP transacylase (EC 2.3.1.86), encoded by WP_029722317.1.
- Acetyl-CoA + H+ + Malonyl-[acyl-carrier protein] => Acetoacetyl-ACP + CO2 + CoA in the cytosol. Beta-ketoacyl-ACP synthase (2) (EC 2.3.1.180), encoded by WP_029722139.1.
- 3-Oxododecanoyl-CoA + CoA => Acetyl-CoA + Decanoyl-CoA (n-C10:0CoA) in the cytosol. Acetyl-CoA C-acyltransferase (decanoyl-CoA) (r) (EC 2.3.1.9), encoded by WP_029721409.1 or WP_029721578.1 or WP_029721836.1 or WP_029722194.1 or WP_029722722.1.
- 3-Oxododecanoyl-CoA + H+ + NADH <=> (S)-3-Hydroxydodecanoyl-CoA + NAD+ in the cytosol. 3-hydroxyacyl-CoA dehydrogenase (3-oxododecanoyl-CoA) (EC 1.1.1.35), encoded by WP_029720950.1.
- (S)-3-Hydroxydodecanoyl-CoA + NAD+ => 3-Oxododecanoyl-CoA + H+ + NADH in the cytosol. 3-hydroxyacyl-CoA dehydrogenase (3-oxododecanoyl-CoA) (EC 1.1.1.35), encoded by WP_029720950.1 or WP_029722665.1.
- 3-Oxooctadecanoyl-CoA + H+ + NADH <=> (S)-3-Hydroxyoctadecanoyl-CoA + NAD+ in the cytosol. 3-hydroxyacyl-CoA dehydrogenase (3-oxooctadecanoyl-CoA), peroxisomal (EC 1.1.1.35), encoded by WP_029720950.1.
- (S)-3-Hydroxyoctadecanoyl-CoA + NAD+ => 3-Oxooctadecanoyl-CoA + H+ + NADH in the cytosol. 3-hydroxyacyl-CoA dehydrogenase (3-oxooctadecanoyl-CoA) (EC 1.1.1.35), encoded by WP_029720950.1.